1241982.8 (emmamglass/ProbioticsAndWomensHealth): Lysine degradation
Organism: Chryseobacterium nakagawai
3 reactions and 3 genes.
The model file names no subsystems; reactions are grouped by the subsystem or pathway that their identifiers have in BiGG, VMH, KEGG or MetaCyc, so a group may be only a fragment of its pathway.
Identifiers like cnk:EG343_11445 are KEGG genes, often of other species, which seem to stand in for this genome's matching genes.

1. glutarate-semialdehyde:NAD+ oxidoreductase (rxn01729_c), EC 1.2.1.20
   5-Oxopentanoate + H2O + NAD ⇌ Glutarate + NADH + 2 H+  (cytosol)
   Genes: cnk:EG343_11445

2. L-lysine 6-monooxygenase (NADPH) (rxn17089_c), EC 1.14.13.59
   NADPH + O2 + L-Lysine → N6-Hydroxy-L-lysine + H2O + NADP  (cytosol)
   Genes: cnk:EG343_17750

3. Acetyl-CoA:N6-hydroxy-L-lysine 6-acetyltransferase (rxn02266_c), EC 2.3.1.102
   Acetyl-CoA + N6-Hydroxy-L-lysine → N6-Acetyl-N6-hydroxylysine + CoA  (cytosol)
   Genes: cnk:EG343_17745